LPS core biosynthesis in Chitinivorax tropicus

Class: Bacterial outer membrane biogenesis. Proteins placed by automatic annotation (unreviewed entries).

Member: lipid IVA 3-deoxy-D-manno-octulosonic acid transferase (EC 2.4.99.12). Genes: HNQ59_002676 (A0A840MPJ4)
  lipid IVA (E. coli) + CMP-3-deoxy-beta-D-manno-octulosonate = alpha-Kdo-(2->6)-lipid IVA (E. coli) + CMP + H(+) [RHEA:28066]
